One subsystem of EMBL GEMs Bacillus ligniniphilus L1, a genome-scale metabolic model of Bacillus ligniniphilus L1: 3 reactions and 5 genes.
The model file names no subsystems; reactions are grouped by the subsystem or pathway that their identifiers have in BiGG, VMH, KEGG or MetaCyc, so a group may be only a fragment of its pathway.

1. D Fructose 1 phosphate D glyceraldehyde 3 phosphate lyase, EC 4.1.2.13
   D-Fructose 1-phosphate ⇌ Dihydroxyacetone phosphate + D-Glyceraldehyde  (cytosol)
   Genes: WP_017725965.1

2. Mannose 1 phosphate guanylyltransferase, EC 2.7.7.13
   GTP + H+ + D-Mannose 1-phosphate → GDP-D-mannose + Diphosphate  (cytosol)
   Genes: WP_017728328.1

3. D sorbitol dehydrogenase  D fructose producing, EC 1.1.1.15
   Nicotinamide adenine dinucleotide + D-Sorbitol → D-Fructose + H+ + Nicotinamide adenine dinucleotide - reduced  (cytosol)
   Genes: WP_017727781.1 or WP_017729640.1 or WP_017729641.1

Subsystem: Fructose and mannose metabolism